Pathway: Cationic antimicrobial peptide (CAMP) resistance - Helicobacter enhydrae
KEGG pathway het01503
Organism: Helicobacter enhydrae (Prokaryotes > Bacteria > Campylobacterota > Helicobacter)
Genes are placed on KEGG's reference pathway by orthology. The organism may not use every step.
Class: Human Diseases > Drug resistance: antimicrobial

Interactions and regulation (reference wiring, genes placed by orthology)
BBW65_00975 [acrA] binds BBW65_00985 [tolC].
BBW65_04755 [lpxA] activates KDO2-lipid A.

Genes
BBW65_03130: hypothetical protein [K01448; EC 3.5.1.28]
BBW65_01830: serine protease [K04771; EC 3.4.21.107]
BBW65_00975: hypothetical protein [K03585]
BBW65_00985: hypothetical protein [K12340]
BBW65_04755: acyl-[acyl-carrier-protein]--UDP-N-acetylglucosamine O-acyltransferase [K00677; EC 2.3.1.129]
